A KEGG organism pathway
Organism: Rattus norvegicus (rat) (Eukaryotes > Animals > Mammals > Rodents)
Genes are placed on KEGG's reference pathway by orthology. The organism may not use every step.

Genes:
* Flt3lg (103691134): fms-related tyrosine kinase 3 ligand precursor [K05454]
* Il5ra (114103): interleukin-5 receptor subunit alpha precursor [K05067]
* Itga6 (114517): integrin alpha-6 precursor [K06485]
* Csf2 (116630): granulocyte-macrophage colony-stimulating factor precursor [K05427]
* Gp1bb (116727): platelet glycoprotein Ib beta chain precursor [K06262]
* Il1r2 (117022): interleukin-1 receptor type 2 precursor [K04387]
* Cd36l2 (120093085): platelet glycoprotein 4-like [K06259]
* 134486712: platelet glycoprotein 4-like [K06259]
* Flt3 (140635): receptor-type tyrosine-protein kinase FLT3 precursor [K05092; EC 2.7.10.1]
* Itga2 (170921): integrin alpha-2 [K06481]
* Il11 (171040): interleukin-11 precursor [K05417]
* Fcer2 (171075): low affinity immunoglobulin epsilon Fc receptor isoform a [K06468]
* Epo (24335): erythropoietin precursor [K05437]
* Epor (24336): erythropoietin receptor precursor [K05079]
* Il1a (24493): interleukin-1 alpha [K04383]
* Il1b (24494): interleukin-1 beta [K04519]
* Il3 (24495): interleukin-3 precursor [K04736]
* Il5 (24497): interleukin-5 precursor [K05428]
* Il6 (24498): interleukin-6 precursor [K05405]
* Il6r (24499): interleukin-6 receptor subunit alpha precursor [K05055]
* Il9r (24500): interleukin-9 receptor [K05073]
* Mme (24590): neprilysin [K01389; EC 3.4.24.11]
* Il11ra1 (245983): interleukin-11 receptor subunit alpha precursor [K05056]
* Il3ra (246144): interleukin-3 receptor subunit alpha precursor [K04737]
* Tnf (24835): tumor necrosis factor [K03156]
* Cd8a (24930): T-cell surface glycoprotein CD8 alpha chain precursor [K06458]
* Cd8b (24931): T-cell surface glycoprotein CD8 beta chain precursor [K06459]
* Cd4 (24932): T-cell surface glycoprotein CD4 precursor [K06454]
* Cd9 (24936): CD9 antigen [K06460]
* RT1-Db2 (24981): RT1 class II, locus Db2 precursor [K06752]
* RT1-DOa (24984): RT1 class II, locus DOa precursor [K06752]
* RT1-Ha (24986): RT1 class II, locus Ha precursor [K06752]
* Itgam (25021): integrin alpha-M precursor [K06461]
* Il4r (25084): interleukin-4 receptor subunit alpha precursor [K05071]
* Cd1d1 (25109): antigen-presenting glycoprotein CD1d precursor [K06448]
* Itga1 (25118): integrin alpha-1 precursor [K06480]
* Cd24 (25145): signal transducer CD24 precursor [K06469]
* Gp5 (25259): platelet glycoprotein V precursor [K06260]
* Cd44 (25406): CD44 antigen precursor [K06256]
* Cd59b (25407): CD59 glycoprotein precursor [K04008]
* Csf3 (25610): granulocyte colony-stimulating factor precursor [K05423]
* Il7 (25647): interleukin-7 precursor [K05431]
* Il1r1 (25663): interleukin-1 receptor type 1 [K04386]
* Cd38 (25668): ADP-ribosyl cyclase/cyclic ADP-ribose hydrolase 1 [K01242; EC 3.2.2.6, 2.4.99.20]
* Il2ra (25704): interleukin-2 receptor subunit alpha precursor [K05068]
* Cd3d (25710): T-cell surface glycoprotein CD3 delta chain precursor [K06450]
* Il4 (287287): interleukin-4 precursor [K05430]
* Cr2 (289395): complement receptor type 2 precursor [K04012]
* Cd36 (29184): platelet glycoprotein 4 [K06259]
* Cd37 (29185): leukocyte antigen CD37 [K06475]
* Itgb3 (29302): integrin beta-3 precursor [K06493]
* Dntt (294051): DNA nucleotidylexotransferase [K00977; EC 2.7.7.31]
* RT1-Da (294269): RT1 class II, locus Da precursor [K06752]
* RT1-Db1 (294270): rano class II histocompatibility antigen, D-1 beta chain precursor [K06752]
* RT1-DMb (294273): RT1 class II, DM beta precursor [K06752]
* RT1-DMa (294274): RT1 class II, DM alpha precursor [K06752]
* Il7r (294797): interleukin-7 receptor subunit alpha precursor [K05072]
* Fcgr1a (295279): high affinity immunoglobulin gamma Fc receptor I precursor [K06498]
* Csf3r (298518): granulocyte colony-stimulating factor receptor precursor [K05061]
* Cd3g (300678): T-cell surface glycoprotein CD3 gamma chain precursor [K06452]
* Cd7 (303747): T-cell antigen CD7 precursor [K06457]
* Cd34 (305081): hematopoietic progenitor cell antigen CD34 isoform 1 precursor [K06474]
* Csf1r (307403): macrophage colony-stimulating factor 1 receptor precursor [K05090; EC 2.7.10.1]
* Cd22 (308501): B-cell receptor CD22 precursor [K06467]
* Ms4a1 (309217): B-lymphocyte antigen CD20 [K06466]
* RT1-Ba (309621): rano class II histocompatibility antigen, B alpha chain precursor [K06752]
* RT1-Bb (309622): rano class II histocompatibility antigen, B-1 beta chain precursor [K06752]
* Itga4 (311144): integrin alpha-4 [K06483]
* Itga5 (315346): integrin alpha-5 [K06484]
* Cd3e (315609): T-cell surface glycoprotein CD3 epsilon chain precursor [K06451]
* Itga3 (360606): Integrin alpha-3 isoform 1 [K06482]
* Siglech (361584): sialic acid binding Ig-like lectin H precursor [K06473]
* Cd19 (365367): B-lymphocyte antigen CD19 precursor [K06465]
* RT1-DOb (365542): RT1 class II, DO beta isoform 1 [K06752]
* Cd2 (497761): T-cell surface antigen CD2 precursor [K06449]
* Cd36l1 (499985): Cd36 antigen-like [K06259]
* Gp9 (502858): platelet glycoprotein IX precursor [K06263]
* Cd5 (54236): T-cell surface glycoprotein CD5 precursor [K06455]
* Cr1l (54243): complement component receptor 1-like protein isoform 2 precursor [K04011]
* Cd14 (60350): monocyte differentiation antigen CD14 precursor [K04391]
* Kitlg (60427): kit ligand isoform 1 precursor [K05461]
* Kit (64030): mast/stem cell growth factor receptor Kit precursor [K05091; EC 2.7.10.1]
* Cd55 (64036): complement decay-accelerating factor precursor [K04006]
* Tfrc (64678): transferrin receptor protein 1 [K06503]
* Csf2ra (652957): granulocyte-macrophage colony-stimulating factor receptor subunit alpha precursor [K05066]
* Itga2b (685269): integrin alpha-IIb [K06476]
* Gypa (688972): glycophorin-A [K06575]
* Cd33 (690492): myeloid cell surface antigen CD33 isoform X1 [K06473]
* Gp1ba (691992): platelet glycoprotein Ib alpha chain precursor [K06261]
* Csf1 (78965): macrophage colony-stimulating factor 1 precursor [K05453]
* Anpep (81641): aminopeptidase N precursor [K11140; EC 3.4.11.2]
* Thpol1 (81811): thrombopoietin precursor [K06854]

The pathway described above: Hematopoietic cell lineage - Rattus norvegicus (rat)
KEGG pathway rno04640
Class: Organismal Systems > Immune system

Blood-cell development progresses from a hematopoietic stem cell (HSC), which can undergo either self-renewal or differentiation into a multilineage committed progenitor cell: a common lymphoid progenitor (CLP) or a common myeloid progenitor (CMP). A CLP gives rise to the lymphoid lineage of white blood cells or leukocytes-the natural killer (NK) cells and the T and B lymphocytes. A CMP gives rise to the myeloid lineage, which comprises the rest of the leukocytes, the erythrocytes (red blood cells), and the megakaryocytes that produce platelets important in blood clotting. Cells undergoing these differentiation process express a stage- and lineage-specific set of surface markers. Therefore cellular stages are identified by the specific expression patterns of these genes.

References:
* Janeway CA Jr et al. Immunobiology - International editon: The immune system in health and disease Harcourt Publishers Ltd, a subsidiary of Harcourt International Ltd (2001)
* Abe T. [Atlas of malignancies in hematopoietic organ - Morphology, immunology, chromosome and gene] (In Japanese) Nihonijishinhousya (2000)
* Rothenberg EV and Taghon T. Molecular genetics of T cell development. Annu Rev Immunol 23:601-49 (2005) doi:10.1146/annurev.immunol.23.021704.115737
* Ceredig R and Rolink T. A positive look at double-negative thymocytes. Nat Rev Immunol 2:888-97 (2002) doi:10.1038/nri937
* de Bruijn MF and Speck NA. Core-binding factors in hematopoiesis and immune function. Oncogene 23:4238-48 (2004) doi:10.1038/sj.onc.1207763
* Radtke F et al. Notch regulation of lymphocyte development and function. Nat Immunol 5:247-53 (2004) doi:10.1038/ni1045
* Spits H. Development of alphabeta T cells in the human thymus. Nat Rev Immunol 2:760-72 (2002) doi:10.1038/nri913
* Di Santo JP et al. The common cytokine receptor gamma chain and the pre-T cell receptor provide independent but critically overlapping signals in early alpha/beta T cell development. J Exp Med 189:563-74 (1999) PMID:9927518
* Mak TW et al. Knockout mice: a paradigm shift in modern immunology. Nat Rev Immunol 1:11-9 (2001) doi:10.1038/35095551
* Shapiro-Shelef M and Calame K. Regulation of plasma-cell development. Nat Rev Immunol 5:230-42 (2005) doi:10.1038/nri1572
* Maillard I et al. Notch and the immune system. Immunity 19:781-91 (2003) doi:10.1016/S1074-7613(03)00325-X
* Alpdogan O and van den Brink MR. IL-7 and IL-15: therapeutic cytokines for immunodeficiency. Trends Immunol 26:56-64 (2005) doi:10.1016/j.it.2004.11.002
